Organism: Salimicrobium jeotgali. Proteins placed by automatic annotation (unreviewed entries).

Member: methylisocitrate lyase (EC 4.1.3.30). Genes: MJ3_00975 (K2GRK1)
  (2S,3R)-3-hydroxybutane-1,2,3-tricarboxylate = pyruvate + succinate [RHEA:16809]

Pathway: propanoate degradation (organic acid metabolism) in Salimicrobium jeotgali.
